MapMan bin: Carbohydrate metabolism > starch metabolism > biosynthesis > ISA1-ISA2 isoamylase-type starch debranching complex > component ISA1
Species: Dioscorea dumetorum
Database: MapMan bin assignment (PLAZA 5.0)
Identifier: 3.2.2.6.1
Parent bin: Carbohydrate metabolism > starch metabolism > biosynthesis > ISA1-ISA2 isoamylase-type starch debranching complex

Genes assigned to this bin (1):
- DDU506G0248
